Adenosylcobalamin biosynthesis in Mycobacterium innocens

Class: Cofactor biosynthesis. Proteins placed by automatic annotation (unreviewed entries).

Sub-pathway: cob(II)yrinate a,c-diamide from precorrin-2 (aerobic route)
Step 9 of 10: hydrogenobyrinic acid a,c-diamide synthase (glutamine-hydrolyzing) (EC 6.3.5.9). Genes: cobB_4 (LAUMK13_01739, A0A498PZH5)
  hydrogenobyrinate + 2 L-glutamine + 2 ATP + 2 H2O = hydrogenobyrinate a,c-diamide + 2 L-glutamate + 2 ADP + 2 phosphate + 2 H(+) [RHEA:12544]

Sub-pathway: adenosylcobalamin from cob(II)yrinate a,c-diamide
Step 2 of 7: corrinoid adenosyltransferase (EC 2.5.1.17). Genes: LAUMK13_03793 (A0A498Q6S9)
  2 cob(II)alamin + reduced [electron-transfer flavoprotein] + 2 ATP = 2 adenosylcob(III)alamin + 2 triphosphate + oxidized [electron-transfer flavoprotein] + 3 H(+) [RHEA:28671]
  2 cob(II)yrinate a,c diamide + reduced [electron-transfer flavoprotein] + 2 ATP = 2 adenosylcob(III)yrinate a,c-diamide + 2 triphosphate + oxidized [electron-transfer flavoprotein] + 3 H(+) [RHEA:11528]
Step 5 of 7: adenosylcobinamide-phosphate guanylyltransferase (EC 2.7.7.62); adenosylcobinamide kinase (EC 2.7.1.156). Genes: cobU_2 (LAUMK13_00956, A0A498PTS8)
  adenosylcob(III)inamide phosphate + GTP + H(+) = adenosylcob(III)inamide-GDP + diphosphate [RHEA:22712]
  adenosylcob(III)inamide + GTP = adenosylcob(III)inamide phosphate + GDP + H(+) [RHEA:15765]
  adenosylcob(III)inamide + ATP = adenosylcob(III)inamide phosphate + ADP + H(+) [RHEA:15769]
Step 5 of 7: adenosylcobinamide-phosphate guanylyltransferase (EC 2.7.7.62); adenosylcobinamide kinase (EC 2.7.1.156). Genes: cobU_1 (LAUMK13_03115, A0A498Q5H8)
  adenosylcob(III)inamide phosphate + GTP + H(+) = adenosylcob(III)inamide-GDP + diphosphate [RHEA:22712]
  adenosylcob(III)inamide + ATP = adenosylcob(III)inamide phosphate + ADP + H(+) [RHEA:15769]
  adenosylcob(III)inamide + GTP = adenosylcob(III)inamide phosphate + GDP + H(+) [RHEA:15765]
Step 7 of 7: adenosylcobinamide-GDP ribazoletransferase (EC 2.7.8.26). Genes: cobS (LAUMK13_03117, A0A498Q829)
  alpha-ribazole + adenosylcob(III)inamide-GDP = adenosylcob(III)alamin + GMP + H(+) [RHEA:16049]
  alpha-ribazole 5'-phosphate + adenosylcob(III)inamide-GDP = adenosylcob(III)alamin 5'-phosphate + GMP + H(+) [RHEA:23560]

Not placed at a step:
Other members. Genes: cobQ (LAUMK13_01703, A0A498Q136), cobH (LAUMK13_02962, A0A498Q221), cobL (LAUMK13_02969, A0A498Q281), cobK (LAUMK13_02967, A0A498Q337), cobM (LAUMK13_02968, A0A498Q4G0), cobIJ (LAUMK13_02963, A0A498Q5F1), cobD (LAUMK13_03215, A0A498Q6Y3)
